A KEGG organism pathway
Organism: Burkholderia savannae (Prokaryotes > Bacteria > Betaproteobacteria > Burkholderia)
The steps and any description are KEGG's general ones. This genome's genes are matched to them by orthology.

Reactions:
* Palmitoyl-CoA => Hexadecanoic acid. Palmitoyl-CoA + H2O <=> CoA + Hexadecanoic acid (R01274, EC 3.1.2.2, 3.1.2.-). Catalysed by acyl-CoA thioesterase I: WS86_08205; acyl-CoA thioesterase: WS86_15725.
* Stearoyl-CoA => Oleoyl-CoA. Stearoyl-CoA + 2 Ferrocytochrome b5 + Oxygen + 2 H+ <=> Oleoyl-CoA + 2 Ferricytochrome b5 + 2 H2O (R02222, EC 1.14.19.1). Catalysed by stearoyl-CoA desaturase (Delta-9 desaturase): WS86_14385, WS86_29420, WS86_29435.
* Palmitoyl-CoA => Palmitoleoyl-CoA. Palmitoyl-CoA + 2 Ferrocytochrome b5 + Oxygen + 2 H+ <=> Palmitoleoyl-CoA + 2 Ferricytochrome b5 + 2 H2O (R12173, EC 1.14.19.1). Catalysed by stearoyl-CoA desaturase (Delta-9 desaturase): WS86_14385, WS86_29420, WS86_29435.

The pathway described above: Biosynthesis of unsaturated fatty acids - Burkholderia savannae
KEGG pathway bsav01040
Class: Metabolism > Lipid metabolism
